Organism: Cryomorphaceae bacterium ECT2AJA-044, genome GCA_017798125.1 (Bacteroidota); 9 of 18 orthologous groups of one pathway present.

- GpsA, Glycerol-3-phosphate dehydrogenase (COG0240; EC 1.1.1.94): HZ996_04390 (QTN38413.1, 331 aa)
  (1) sn-glycerol 3-phosphate + NAD(+) = dihydroxyacetone phosphate + NADH + H(+). (2) sn-glycerol 3-phosphate + NADP(+) = dihydroxyacetone phosphate + NADPH + H(+)
- Idi, Isopentenyldiphosphate isomerase (COG1443; EC 5.3.3.2): HZ996_07050 (QTN38905.1, 178 aa)
  isopentenyl diphosphate = dimethylallyl diphosphate
- Dxr, 1-deoxy-D-xylulose 5-phosphate reductoisomerase (COG0743; EC 1.1.1.267): HZ996_03330 (QTN38209.1, 386 aa)
  2-C-methyl-D-erythritol 4-phosphate + NADP(+) = 1-deoxy-D-xylulose 5-phosphate + NADPH + H(+)
- IspA, Geranylgeranyl pyrophosphate synthase (COG0142; EC 2.5.1.10): HZ996_01820 (QTN37926.1, 324 aa), HZ996_02675 (QTN38088.1, 324 aa)
  isopentenyl diphosphate + (2E)-geranyl diphosphate = (2E,6E)-farnesyl diphosphate + diphosphate
- IspD, 2-C-methyl-D-erythritol 4-phosphate cytidylyltransferase (COG1211; EC 2.7.7.60): HZ996_01805 (QTN37923.1, 220 aa)
  2-C-methyl-D-erythritol 4-phosphate + CTP + H(+) = 4-CDP-2-C-methyl-D-erythritol + diphosphate
- IspE, 4-diphosphocytidyl-2-C-methyl-D-erythritol 2-phosphate synthase (COG1947; EC 2.7.1.148): HZ996_06065 (QTN38729.1, 271 aa)
  4-CDP-2-C-methyl-D-erythritol + ATP = 4-CDP-2-C-methyl-D-erythritol 2-phosphate + ADP + H(+)
- IspF, 2-C-methyl-D-erythritol 2,4-cyclodiphosphate synthase (COG0245; EC 4.6.1.12): HZ996_05990 (QTN38720.1, 160 aa)
  4-CDP-2-C-methyl-D-erythritol 2-phosphate = 2-C-methyl-D-erythritol 2,4-cyclic diphosphate + CMP
- IspG, 4-hydroxy-3-methylbut-2-enyl diphosphate synthase IspG/GcpE (COG0821; EC 1.17.7.1;EC 1.17.7.3): HZ996_01910 (QTN37944.1, 647 aa)
  (2E)-4-hydroxy-3-methylbut-2-enyl diphosphate + 2 oxidized [2Fe-2S]-[ferredoxin] + H2O = 2-C-methyl-D-erythritol 2,4-cyclic diphosphate + 2 reduced [2Fe-2S]-[ferredoxin] + H(+); (2E)-4-hydroxy-3-methylbut-2-enyl diphosphate + oxidized [flavodoxin] + H2O + 2 H(+) = 2-C-methyl-D-erythritol 2,4-cyclic diphosphate + reduced [flavodoxin]
- IspH, 4-Hydroxy-3-methylbut-2-enyl diphosphate reductase IspH (COG0761; EC 1.17.7.4): HZ996_08080 (QTN39093.1, 413 aa)
  (1) isopentenyl diphosphate + 2 oxidized [2Fe-2S]-[ferredoxin] + H2O = (2E)-4-hydroxy-3-methylbut-2-enyl diphosphate + 2 reduced [2Fe-2S]-[ferredoxin] + 2 H(+). (2) dimethylallyl diphosphate + 2 oxidized [2Fe-2S]-[ferredoxin] + H2O = (2E)-4-hydroxy-3-methylbut-2-enyl diphosphate + 2 reduced [2Fe-2S]-[ferredoxin] + 2 H(+)
Not found in this genome: GlpA (COG0578), DAK1 (COG2376), GldA (COG0371), PksG (COG3425), HMG1 (COG1257), ERG12 (COG1577), ERG8 (COG3890), MVD1 (COG3407), LldD (COG1304)

Pathway or system: Isoprenoid biosynthesis.
